Organism: Cellulosimicrobium funkei. Proteins placed by automatic annotation (unreviewed entries).

Sub-pathway: 5-phospho-alpha-D-ribose 1-diphosphate from D-ribose 5-phosphate (route I)
Step 1 of 1: ribose-phosphate diphosphokinase (EC 2.7.6.1). Genes: prs (SAMN05518682_3507, A0A1N6V9X7)
  D-ribose 5-phosphate + ATP = 5-phospho-alpha-D-ribose 1-diphosphate + AMP + H(+) [RHEA:15609]

Pathway: 5-phospho-alpha-D-ribose 1-diphosphate biosynthesis (metabolic intermediate biosynthesis) in Cellulosimicrobium funkei.
